MapMan bin: Cell cycle organisation > mitosis and meiosis > metaphase to anaphase transition > Anaphase-Promoting Complex/Cyclosome (APC/C)-dependent ubiquitination > regulatory protein (OSD1/UVI4)
Species: Quercus lobata
Database: MapMan bin assignment (PLAZA 5.0)
Identifier: 13.3.3.1.5
Parent bin: Cell cycle organisation > mitosis and meiosis > metaphase to anaphase transition > Anaphase-Promoting Complex/Cyclosome (APC/C)-dependent ubiquitination

Genes assigned to this bin (8):
- LOC115983908 (uncharacterized LOC115983908)
- LOC115952286 (protein POLYCHOME-like)
- LOC115991951 (uncharacterized LOC115991951)
- QL07p023657
- QL05p043498
- LOC115987740 (protein POLYCHOME-like)
- QL05p043518
- QL04p064786
